NAD(+) biosynthesis in Aerophototrophica crusticola

Class: Cofactor biosynthesis. Proteins placed by automatic annotation (unreviewed entries).

Sub-pathway: iminoaspartate from L-aspartate (oxidase route)
Step 1 of 1: L-aspartate oxidase (EC 1.4.3.16). Genes: HHL28_14770 (A0A858R9U6)
  L-aspartate + O2 = iminosuccinate + H2O2 [RHEA:25876]

Sub-pathway: quinolinate from iminoaspartate
Step 1 of 1: quinolinate synthase (EC 2.5.1.72). Genes: nadA (HHL28_14765, A0A858RAL2)
  iminosuccinate + dihydroxyacetone phosphate = quinolinate + phosphate + 2 H2O + H(+) [RHEA:25888]

Sub-pathway: nicotinate D-ribonucleotide from quinolinate
Step 1 of 1: nicotinate-nucleotide diphosphorylase (carboxylating) (EC 2.4.2.19). Genes: HHL28_14775 (A0A858R9N0)
  nicotinate beta-D-ribonucleotide + CO2 + diphosphate = quinolinate + 5-phospho-alpha-D-ribose 1-diphosphate + 2 H(+) [RHEA:12733]

Sub-pathway: deamido-NAD(+) from nicotinate D-ribonucleotide
Step 1 of 1: nicotinate-nucleotide adenylyltransferase (EC 2.7.7.18). Genes: nadD (HHL28_10430, A0A858R8D5)
  nicotinate beta-D-ribonucleotide + ATP + H(+) = deamido-NAD(+) + diphosphate [RHEA:22860]

Sub-pathway: NAD(+) from deamido-NAD(+) (L-Gln route)
Step 1 of 1: NAD(+) synthase (glutamine-hydrolyzing) (EC 6.3.5.1). Genes: nadE (HHL28_06615, A0A858R692)
  deamido-NAD(+) + L-glutamine + ATP + H2O = L-glutamate + AMP + diphosphate + NAD(+) + H(+) [RHEA:24384]
